# Predicted complex BEND3-CYP24A1-GTF3C1-GTF3C2 and others
Organism: Homo sapiens
Complex Portal accession: CPX-13862

Components:
- ZNF785 (Zinc finger protein 785, UniProt A8K8V0)
- ZNF688 (Zinc finger protein 688, UniProt P0C7X2)
- KDM5C (Lysine-specific demethylase 5C, UniProt P41229)
- CYP24A1 (1,25-dihydroxyvitamin D(3) 24-hydroxylase, mitochondrial, UniProt Q07973)
- GTF3C1 (General transcription factor 3C polypeptide 1, UniProt Q12789)
- BEND3 (BEN domain-containing protein 3, UniProt Q5T5X7)
- GTF3C2 (General transcription factor 3C polypeptide 2, UniProt Q8WUA4)
- ZNF764 (Zinc finger protein 764, UniProt Q96H86)
- SMARCAD1 (SWI/SNF-related matrix-associated actin-dependent regulator of chromatin subfamily A containing DEAD/H box 1, UniProt Q9H4L7)
- GTF3C4 (General transcription factor 3C polypeptide 4, UniProt Q9UKN8)
- PNMA2 (Paraneoplastic antigen Ma2, UniProt Q9UL42)
- PDZRN3 (E3 ubiquitin-protein ligase PDZRN3, UniProt Q9UPQ7)
- GTF3C5 (General transcription factor 3C polypeptide 5, UniProt Q9Y5Q8)
- GTF3C3 (General transcription factor 3C polypeptide 3, UniProt Q9Y5Q9)

hu.MAP: huMAP3_10875.1
Evidence: machine learning method evidence used in automatic assertion (ECO:0008004)